One subsystem of EMBL GEMs Photobacterium galatheae S2753, a genome-scale metabolic model of Photobacterium galatheae S2753: 30 reactions and 30 genes.
The model file names no subsystems; reactions are grouped by the subsystem or pathway that their identifiers have in BiGG, VMH, KEGG or MetaCyc, so a group may be only a fragment of its pathway.

- 4-Aminobutanoate + 2-Oxoglutarate => L-Glutamate + Succinic semialdehyde in the cytosol. 4-aminobutyrate transaminase (EC 2.6.1.19), encoded by WP_051642035.1.
- Acetyl-CoA + L-Glutamate => N-Acetyl-L-glutamate + Coenzyme A + H+ in the cytosol. N-acetylglutamate synthase (EC 2.3.1.1), encoded by WP_036756007.1.
- N-Acetyl-L-glutamate + ATP => N-Acetyl-L-glutamyl 5-phosphate + ADP in the cytosol. Acetylglutamate kinase (EC 2.7.2.8), encoded by WP_036754627.1.
- N-Acetyl-L-glutamate 5-semialdehyde + Nicotinamide adenine dinucleotide phosphate + Phosphate <=> N-Acetyl-L-glutamyl 5-phosphate + H+ + Nicotinamide adenine dinucleotide phosphate - reduced in the cytosol. N-acetyl-g-glutamyl-phosphate reductase (EC 1.2.1.38), encoded by WP_036754629.1.
- N2-Acetyl-L-ornithine + 2-Oxoglutarate <=> N-Acetyl-L-glutamate 5-semialdehyde + L-Glutamate in the cytosol. Acetylornithine transaminase (EC 2.6.1.11), encoded by WP_036754584.1 or WP_051642035.1.
- N-Acetyl-L-glutamate 5-semialdehyde + H2O => Acetate + L-Glutamate 5-semialdehyde in the cytosol. N-acetylornithine deacetylase, no gene assigned.
- L-Glutamate 5-semialdehyde => 1-Pyrroline-5-carboxylate + H+ + H2O in the cytosol. L-glutamate 5-semialdehyde dehydratase (spontaneous), spontaneous (no gene).
- 1-Pyrroline-5-carboxylate + 2 H2O + Nicotinamide adenine dinucleotide => L-Glutamate + H+ + Nicotinamide adenine dinucleotide - reduced in the cytosol. 1-pyrroline-5-carboxylate dehydrogenase (EC 1.5.1.12), encoded by WP_036756253.1 or WP_036756255.1.
- ATP + L-Glutamate => ADP + L-Glutamate 5-phosphate in the cytosol. Glutamate 5-kinase (EC 2.7.2.11), encoded by WP_036748357.1.
- L-Glutamate 5-phosphate + H+ + Nicotinamide adenine dinucleotide phosphate - reduced => L-Glutamate 5-semialdehyde + Nicotinamide adenine dinucleotide phosphate + Phosphate in the cytosol. Glutamate-5-semialdehyde dehydrogenase (EC 1.2.1.41), encoded by WP_036748360.1.
- 1-Pyrroline-5-carboxylate + 2 H+ + Nicotinamide adenine dinucleotide phosphate - reduced => Nicotinamide adenine dinucleotide phosphate + L-Proline in the cytosol. Pyrroline-5-carboxylate reductase (EC 1.5.1.2), encoded by WP_036749450.1.
- Flavin adenine dinucleotide oxidized + L-Proline => 1-Pyrroline-5-carboxylate + Flavin adenine dinucleotide reduced + H+ in the cytosol. Proline dehydrogenase (EC 1.5.99.8), encoded by WP_036756253.1.
- H2O + Nicotinamide adenine dinucleotide + Succinic semialdehyde => 2 H+ + Nicotinamide adenine dinucleotide - reduced + Succinate in the cytosol. Succinate-semialdehyde dehydrogenase (NAD) (EC 1.2.1.24), encoded by WP_036747456.1 or WP_036750721.1 or WP_036754348.1 or WP_036755748.1.
- H2O + Nicotinamide adenine dinucleotide phosphate + Succinic semialdehyde => 2 H+ + Nicotinamide adenine dinucleotide phosphate - reduced + Succinate in the cytosol. Succinate-semialdehyde dehydrogenase (NADP) (EC 1.2.1.79), encoded by WP_036747456.1 or WP_036750721.1 or WP_036755748.1.
- Agmatine + H2O => Putrescine + Urea in the cytosol. Agmatinase (EC 3.5.3.11), encoded by WP_051642064.1.
- 2-Oxoglutarate + Putrescine => 4-Aminobutanal + L-Glutamate in the cytosol. Putrescine Transaminase (EC 2.6.1.82), no gene assigned.
- H2O + L-Prolinylglycine => Glycine + L-Proline in the cytosol. Aminopeptidase (pro-gly), encoded by WP_036748339.1 or WP_036751540.1 or WP_036752654.1 or WP_036755056.1.
- 2 ATP + L-Glutamine + H2O + Bicarbonate => 2 ADP + Carbamoyl phosphate + L-Glutamate + 2 H+ + Phosphate in the cytosol. Carbamoyl-phosphate synthase (glutamine-hydrolysing) (EC 6.3.5.5), encoded by WP_036755281.1 or WP_036755284.1 or (WP_036755281.1 and WP_036755284.1).
- Carbamoyl phosphate + Ornithine <=> L-Citrulline + H+ + Phosphate in the cytosol. Ornithine carbamoyltransferase (EC 2.1.3.3), encoded by WP_036749986.1.
- L-Aspartate + ATP + L-Citrulline => AMP + N(omega)-(L-Arginino)succinate + H+ + Diphosphate in the cytosol. Argininosuccinate synthase (EC 6.3.4.5), encoded by WP_036754620.1 or WP_036754624.1.
- N(omega)-(L-Arginino)succinate <=> L-Arginine + Fumarate in the cytosol. Argininosuccinate lyase (EC 4.3.2.1), encoded by WP_036754620.1.
- L-Arginine + Succinyl-CoA => Coenzyme A + H+ + N2-Succinyl-L-arginine in the cytosol. Arginine succinyltransferase (EC 2.3.1.109), encoded by WP_036754583.1.
- 2 H+ + 2 H2O + N2-Succinyl-L-arginine => CO2 + 2 Ammonium + N2-Succinyl-L-ornithine in the cytosol. Succinylarginine dihydrolase (EC 3.5.3.23), encoded by WP_036754584.1.
- 2-Oxoglutarate + N2-Succinyl-L-ornithine => L-Glutamate + N2-Succinyl-L-glutamate 5-semialdehyde in the cytosol. Succinylornithine transaminase (EC 2.6.1.81), encoded by WP_036754584.1.
- H2O + Nicotinamide adenine dinucleotide + N2-Succinyl-L-glutamate 5-semialdehyde => 2 H+ + Nicotinamide adenine dinucleotide - reduced + N2-Succinyl-L-glutamate in the cytosol. Succinylglutamic semialdehyde dehydrogenase (EC 1.2.1.71), encoded by WP_036754582.1.
- H2O + N2-Succinyl-L-glutamate => L-Glutamate + Succinate in the cytosol. Succinylglutamate desuccinylase (EC 3.5.1.96), encoded by WP_036752847.1.
- Ornithine => Ammonium + L-Proline in the cytosol. Ornithine cyclodeaminase (EC 4.3.1.12), encoded by WP_036747723.1.
- H+ + Ornithine => CO2 + Putrescine in the cytosol. Ornithine Decarboxylase (EC 4.1.1.17), encoded by WP_036757114.1.
- Glutathionylspermidine + H2O => Reduced glutathione + Spermidine in the cytosol. Glutathionylspermidine amidase (EC 3.5.1.-, 3.5.1.78), encoded by WP_036747999.1.
- ATP + Reduced glutathione + Spermidine => ADP + Glutathionylspermidine + H+ + Phosphate in the cytosol. Glutathionylspermidine synthetase (EC 6.3.1.8, 6.3.1.9), encoded by WP_036747999.1.

Genes: WP_051642035.1, WP_036754627.1, WP_036756007.1, WP_036754584.1, WP_051642064.1, WP_036754629.1, WP_036748339.1, WP_036751540.1, WP_036752654.1, WP_036755056.1, WP_036754620.1, WP_036754624.1, WP_036754583.1, WP_036755281.1, WP_036755284.1, WP_036748360.1, WP_036748357.1, WP_036747999.1, WP_036749986.1, WP_036747723.1, WP_036757114.1, WP_036756253.1, WP_036756255.1, WP_036749450.1, WP_036752847.1, WP_036754582.1, WP_036747456.1, WP_036750721.1, WP_036754348.1, WP_036755748.1

Subsystem: Arginine and proline metabolism